Organism: Mycolicibacterium rhodesiae. Proteins placed by automatic annotation (unreviewed entries).

Sub-pathway: L-homocysteine from S-adenosyl-L-homocysteine
Step 1 of 1: adenosylhomocysteinase (EC 3.13.2.1). Genes: ahcY (BST42_22210, A0A1X0IN69)
  S-adenosyl-L-homocysteine + H2O = L-homocysteine + adenosine [RHEA:21708]

Pathway: L-homocysteine biosynthesis (amino-acid biosynthesis) in Mycolicibacterium rhodesiae.
